MapMan bin: Protein biosynthesis > mRNA quality control > Exon Junction complex (EJC) > peripheral components > component PYM
Species: Cucumis sativus L.
Database: MapMan bin assignment (PLAZA 5.0)
Identifier: 17.3.1.2.3
Parent bin: Protein biosynthesis > mRNA quality control > Exon Junction complex (EJC) > peripheral components

Genes assigned to this bin (2):
- CsaV3_5G024750
- CsaV3_7G007080
